MapMan bin: Protein modification > phosphorylation > TKL protein kinase superfamily > RLCK-IX receptor-like protein kinase families
Species: Digitaria exilis
Database: MapMan bin assignment (PLAZA 5.0)
Identifier: 18.4.1.39
Parent bin: Protein modification > phosphorylation > TKL protein kinase superfamily
Child terms with annotated genes: Protein modification > phosphorylation > TKL protein kinase superfamily > RLCK-IX receptor-like protein kinase families > receptor-like protein kinase (RLCK-IXa) (5); Protein modification > phosphorylation > TKL protein kinase superfamily > RLCK-IX receptor-like protein kinase families > receptor-like protein kinase (RLCK-IXb) (23)

Protein modification > phosphorylation > TKL protein kinase superfamily > RLCK-IX receptor-like protein kinase families > receptor-like protein kinase (RLCK-IXa) (5):
Dexi5B01G0037890, Dexi3B01G0026580, Dexi3A01G0025920, Dexi5B01G0037460, Dexi5A01G0038030

Protein modification > phosphorylation > TKL protein kinase superfamily > RLCK-IX receptor-like protein kinase families > receptor-like protein kinase (RLCK-IXb) (23):
Dexi1A01G0004200 Dexi1A01G0009320 Dexi1A01G0009330 Dexi1A01G0022740 Dexi1A01G0022750 Dexi1A01G0029640 Dexi1B01G0004290 Dexi1B01G0008960 Dexi1B01G0008970 Dexi1B01G0021470 Dexi1B01G0028490 Dexi2A01G0012450 Dexi2B01G0011660 Dexi4A01G0006660 Dexi4B01G0006190 Dexi4B01G0006990 Dexi4B01G0015780 Dexi5A01G0018090 Dexi5B01G0018490 Dexi9A01G0028940 Dexi9B01G0027800 Dexi9B01G0028470 DexiUA01G0026560
